AMP biosynthesis via de novo pathway in Falsihalocynthiibacter arcticus

Class: Purine metabolism. Proteins placed by automatic annotation (unreviewed entries).

Sub-pathway: AMP from IMP
Step 1 of 2: adenylosuccinate synthase (EC 6.3.4.4). Genes: purA (RC74_00405, A0A126UV54)
  IMP + L-aspartate + GTP = N(6)-(1,2-dicarboxyethyl)-AMP + GDP + phosphate + 2 H(+) [RHEA:15753]
Step 2 of 2: adenylosuccinate lyase (EC 4.3.2.2). Genes: RC74_14550 (A0A126V1Y0)
  (2S)-2-[5-amino-1-(5-phospho-beta-D-ribosyl)imidazole-4-carboxamido]succinate = 5-amino-1-(5-phospho-beta-D-ribosyl)imidazole-4-carboxamide + fumarate [RHEA:23920]
  N(6)-(1,2-dicarboxyethyl)-AMP = fumarate + AMP [RHEA:16853]
